Organism: Pisum sativum
Source: MapMan bin assignment (PLAZA 5.0)

Guanylyltransferase (2):
Psat0s1144g0040, Psat7g054840

MapMan bin: RNA processing > RNA modification > histidine-tRNA maturation
Identifier: 16.5.10
Parent bin: RNA processing > RNA modification
Child terms with annotated genes: RNA processing > RNA modification > histidine-tRNA maturation > histidine-tRNA guanylyltransferase (ICA) (2)
